Organism: Marmota marmota marmota. Proteins placed by automatic annotation (unreviewed entries).

Sub-pathway: IMP from AMP
Step 1 of 1: AMP deaminase (EC 3.5.4.6). Genes: AMPD3 (A0A8C5YKA1), AMPD1 (A0A8C5ZP56), AMPD2 (A0A8C6A5L2)
  AMP + H2O + H(+) = IMP + NH4(+) [RHEA:14777]

Sub-pathway: IMP from hypoxanthine
Step 1 of 1: hypoxanthine phosphoribosyltransferase (EC 2.4.2.8). Genes: PRTFDC1 (A0A8C5ZS08)
  IMP + diphosphate = hypoxanthine + 5-phospho-alpha-D-ribose 1-diphosphate [RHEA:17973]

Pathway: IMP biosynthesis via salvage pathway (purine metabolism) in Marmota marmota marmota.
